NAD Metabolism in Perlucidibaca piscinae DSM 21586
Subsystem of EMBL GEMs Perlucidibaca piscinae DSM 21586, a genome-scale metabolic model of Perlucidibaca piscinae DSM 21586. It holds 4 reactions and 2 genes.
The model file names no subsystems; reactions are grouped by the subsystem or pathway that their identifiers have in BiGG, VMH, KEGG or MetaCyc, so a group may be only a fragment of its pathway.

1. Nicotinate-mononucleotide adenylyltransferase (NADS2), EC 6.3.5.1
   ATP + Deamino-NAD+ + L-Glutamine + H2O -> AMP + L-Glutamate + H+ + NAD+ + Diphosphate  (cytosol)
   Genes: WP_022956954.1

2. Nicotinamide ribonucleotide phosphohydrolase (NMNHYD), EC 3.1.3.5
   H2O + NMN -> Phosphate + N Ribosylnicotinamide C11H15N2O5  (cytosol)
   Genes: WP_022957108.1

3. Nicotinate D-ribonucleotide synthase (ATP) (NICRNS), EC 2.7.1.173
   ATP + Nicotinate D-ribonucleoside -> ADP + H+ + Nicotinate D-ribonucleotide  (cytosol)
   Genes: WP_022957108.1

4. 5'-nucleotidase (NT5C), EC 3.1.3.5
   H2O + Nicotinate D-ribonucleotide -> Phosphate + Nicotinate D-ribonucleoside  (cytosol)

Genes: WP_022956954.1, WP_022957108.1